Organism: Algoriphagus iocasae. Proteins placed by automatic annotation (unreviewed entries).

Sub-pathway: GMP from XMP (L-Gln route)
Step 1 of 1: GMP synthase (glutamine-hydrolyzing) (EC 6.3.5.2). Genes: guaA (FHS59_000659, A0A841MJL0)
  XMP + L-glutamine + ATP + H2O = GMP + L-glutamate + AMP + diphosphate + 2 H(+) [RHEA:11680]

Pathway: GMP biosynthesis (purine metabolism) in Algoriphagus iocasae.
